Osmoregulated periplasmic glucan (OPG) biosynthesis in Phaeovulum veldkampii DSM 11550

Class: Glycan metabolism. Proteins placed by automatic annotation (unreviewed entries).

Other members. Genes: C5F46_05145 (A0A2T4JKE4)
